Organism: Brassica oleracea
Source: MapMan bin assignment (PLAZA 5.0)

Genes assigned to this bin (2):
- BolC9t54641H
- BolC9t54647H

MapMan bin: Cell cycle organisation > mitosis and meiosis > meiotic recombination > meiotic initiation > meiotic synchrony regulator (FST)
Identifier: 13.3.5.1.1
Parent bin: Cell cycle organisation > mitosis and meiosis > meiotic recombination > meiotic initiation
